# mTOR signaling pathway - Xiphophorus hellerii (green swordtail)
KEGG pathway xhe04150
Organism: Xiphophorus hellerii (green swordtail) (Eukaryotes > Animals > Fishes > other Teleostei)
Genes are placed on KEGG's reference pathway by orthology. The organism may not use every step.
Class: Environmental Information Processing > Signal transduction

The mammalian (mechanistic) target of rapamycin (mTOR) is a highly conserved serine/threonine protein kinase, which exists in two complexes termed mTOR complex 1 (mTORC1) and 2 (mTORC2). mTORC1 contains mTOR, Raptor, PRAS40, Deptor, mLST8, Tel2 and Tti1. mTORC1 is activated by the presence of growth factors, amino acids, energy status, stress and oxygen levels to regulate several biological processes, including lipid metabolism, autophagy, protein synthesis and ribosome biogenesis. On the other hand, mTORC2, which consists of mTOR, mSin1, Rictor, Protor, Deptor, mLST8, Tel2 and Tti1, responds to growth factors and controls cytoskeletal organization, metabolism and survival.

Interactions and regulation (reference wiring, genes placed by orthology):
* L-Leucine inhibits sesn2.
* sesn2 inhibits mios group (mios, seh1l, wdr24, wdr59, sec13).
* mios group inhibits depdc5/nprl2/nprl3.
* depdc5/nprl2/nprl3 inhibits rraga.
* rraga binds rragca/116730762 [RRAGC_D].
* L-Arginine inhibits castor1.
* castor1 inhibits mios group.
* castor1 binds castor2.
* slc7a5/116725741 [SLC7A5] binds slc3a2b/slc3a2a/116707919 [SLC3A2].
* AMP activates prkaa1/prkaa2.
* prkaa1/prkaa2 activates the complex of tsc1b/tsc2 + tbc1d7 by phosphorylation.
* prkaa1/prkaa2 inhibits mtor by phosphorylation.
* The complex of tsc1b/tsc2 + tbc1d7 inhibits rhebl1/rheb.
* rhebl1/rheb activates mtor.
* mtor binds mlst8, telo2, rptor and tti1.
* mtor activates clip1b/clip1a, 116717152 [GRB10]/116731263 [GRB10], lpin2 group (lpin2, lpin1a, lpin1b, 116710106 [LPIN]) and rps6kb1b/116720032 [RPS6KB] by phosphorylation.
* mtor inhibits ulk1b/ulk1a/ulk2 and 116725093 [EIF4EBP1]/116729743 [EIF4EBP1] by phosphorylation.
* telo2 binds tti1.
* 116725093 [EIF4EBP1]/116729743 [EIF4EBP1] inhibits eif4e1c group (eif4e1c, eif4ea, eif4e2, 116709615 [EIF4E]).
* rps6kb1b/116720032 [RPS6KB] activates eif4ba and rps6 by phosphorylation.
* The complex of stk11 + strada/stradb + cab39 activates prkaa1/prkaa2 by phosphorylation.
* slc38a9 activates lamtor1 group (lamtor1, lamtor2, lamtor3, lamtor4, lamtor5).
* lamtor1 group activates the complex of rraga + rragca/116730762 [RRAGC_D].
* The complex of rraga + rragca/116730762 [RRAGC_D] activates mtor.
* atp6v1ab group (atp6v1ab, atp6v1c2, atp6v1c1, atp6v1c1b, atp6v1d, atp6v1f, atp6v1g1, atp6v1h, 116728956 [ATPeV1A]) activates lamtor1 group.
* fnip1 binds flcn.
* The complex of flcn + fnip1 activates the complex of rraga + rragca/116730762 [RRAGC_D].
* skp2 inhibits rraga by ubiquitination.
* rnf152 inhibits rraga by ubiquitination.
* wnt1 group (wnt1, wnt2, wnt3a, wnt3, wnt4, wnt4b, wnt5a, wnt5b, wnt6b, wnt7aa, wnt7ab, wnt7bb, wnt8b, wnt9a, wnt9b, wnt10a, wnt10b, wnt11, wnt16, 116710766 [WNT2], 116721978 [WNT2], 116716406 [WNT4], 116736717 [WNT7], 116714831 [WNT8], 116714832 [WNT8]) activates the complex of fzd1 group (fzd1, fzd3a, fzd4, fzd8a, fzd5, fzd6, fzd9b, fzd10, 116712126 [FZD1_7], 116712129 [FZD1_7], 116712130 [FZD1_7], 116723162 [FZD1_7], 116729742 [FZD1_7], 116718479 [FZD3], 116722350 [FZD5_8]) + lrp5/lrp6.
* The complex of fzd1 group + lrp5/lrp6 activates dvl2 group (dvl2, dvl1a, dvl3b, 116721515 [DVL]).
* dvl2 group inhibits gsk3ba.
* gsk3ba activates the complex of tsc1b/tsc2 + tbc1d7 by phosphorylation.
* tnfa activates tnfrsf1a/116725703 [TNFRSF1A].
* tnfrsf1a/116725703 [TNFRSF1A] activates ikbkb.
* ikbkb inhibits the complex of tsc1b/tsc2 + tbc1d7 by phosphorylation.
* fzd1 group binds lrp5/lrp6.
* ddit4/116712690 [DDIT4] activates the complex of tsc1b/tsc2 + tbc1d7.
* deptor inhibits mtor.
* pten/ptenb inhibits Phosphatidylinositol-3,4,5-trisphosphate by phosphorylation.
* Phosphatidylinositol-3,4,5-trisphosphate activates pdpk1b.
* pdpk1b activates akt1 group (akt1, akt3a, akt3b, akt2) by phosphorylation.
* akt1 group activates 116713354 [IKBKA]/116727210 [IKBKA].
* akt1 group inhibits akt1s1 and the complex of tsc1b/tsc2 + tbc1d7 by phosphorylation.
* akt1s1 inhibits rptor and mtor.
* 116713354 [IKBKA]/116727210 [IKBKA] activates mtor by phosphorylation.
* mtor binds rictor.
* mtor activates rhoab group (rhoab, 116710292 [RHOA], 116721484 [RHOA], 116722123 [RHOA], 116722128 [RHOA]) and prkcaa group (prkcaa, prkcab, prkcbb, prkcg, 116719433 [PRKCB]) by phosphorylation.
* rictor binds mapkap1 and prr5a/116737171 [PRR5].
* igf1 group (igf1, insb, ins, 116721459 [IGF1]) activates igf1ra group (igf1ra, insra, insrb, 116718570 [IGF1R]).
* igf1ra group activates grb2b and 116728752 [IRS1]/116732244 [IRS1].
* grb2b activates sos2/sos1.
* sos2/sos1 activates hrasb/kras/116735593 [KRAS].
* hrasb/kras/116735593 [KRAS] activates braf/raf1a.
* braf/raf1a activates map2k1/map2k2a by phosphorylation.
* map2k1/map2k2a activates mapk1/116735682 [ERK] by phosphorylation.
* mapk1/116735682 [ERK] activates rps6ka1 group (rps6ka1, rps6ka3b, rps6kal, rps6ka2) by phosphorylation.
* mapk1/116735682 [ERK] inhibits the complex of tsc1b/tsc2 + tbc1d7 by phosphorylation.
* rps6ka1 group inhibits the complex of tsc1b/tsc2 + tbc1d7 by phosphorylation.
* 116728752 [IRS1]/116732244 [IRS1] activates pik3cb group (pik3cb, pik3r2, pik3r1, 116721571 [PIK3CA_B_D], 116725670 [PIK3CA_B_D], 116726004 [PIK3CA_B_D], 116726019 [PIK3CA_B_D], 116732481 [PIK3CA_B_D], 116721141 [PIK3R1_2_3], 116725368 [PIK3R1_2_3], 116725779 [PIK3R1_2_3], 116729846 [PIK3R1_2_3]) by phosphorylation.
* pik3cb group activates Phosphatidylinositol-3,4,5-trisphosphate.
* pik3cb group activates mtor by phosphorylation.
* 116717152 [GRB10]/116731263 [GRB10] inhibits igf1ra group.
* rps6kb1b/116720032 [RPS6KB] inhibits 116728752 [IRS1]/116732244 [IRS1] by phosphorylation.

Genes:
* 116710766: wingless-type MMTV integration site family, member 2 [K00182]
* 116721978: wingless-type MMTV integration site family, member 2 [K00182]
* wnt2 (116729512): protein Wnt-2 [K00182]
* wnt3a (116722327): protein Wnt-3a [K00312]
* wnt3 (116727130): wingless-type MMTV integration site family, member 3 [K00312]
* wnt4 (116711201): wingless-type MMTV integration site family, member 4 [K00408]
* 116716406: wingless-type MMTV integration site family, member 4 [K00408]
* wnt4b (116717717): wingless-type MMTV integration site family, member 4 [K00408]
* wnt5a (116727854): wingless-type MMTV integration site family, member 5 [K00444]
* wnt5b (116736661): wingless-type MMTV integration site family, member 5 [K00444]
* wnt6b (116723283): protein Wnt-6 [K00445]
* wnt7aa (116709889): wingless-type MMTV integration site family, member 7 [K00572]
* wnt7ab (116718928): wingless-type MMTV integration site family, member 7 [K00572]
* 116736717: wingless-type MMTV integration site family, member 7 [K00572]
* wnt7bb (116737401): wingless-type MMTV integration site family, member 7 [K00572]
* wnt8b (116712714): protein Wnt-8b [K00714]
* 116714831: wingless-type MMTV integration site family, member 8 [K00714]
* 116714832: wingless-type MMTV integration site family, member 8 [K00714]
* pik3cb (116707698): phosphatidylinositol 4,5-bisphosphate 3-kinase catalytic subunit beta isoform [K00922; EC 2.7.1.153]
* 116721571: phosphatidylinositol 4,5-bisphosphate 3-kinase catalytic subunit alpha isoform [K00922; EC 2.7.1.153]
* 116725670: phosphatidylinositol 4,5-bisphosphate 3-kinase catalytic subunit alpha isoform-like [K00922; EC 2.7.1.153]
* 116726004: phosphatidylinositol 4,5-bisphosphate 3-kinase catalytic subunit delta isoform-like [K00922; EC 2.7.1.153]
* 116726019: phosphatidylinositol 4,5-bisphosphate 3-kinase catalytic subunit delta isoform-like isoform X1 [K00922; EC 2.7.1.153]
* 116732481: phosphatidylinositol 4,5-bisphosphate 3-kinase catalytic subunit alpha isoform-like isoform X1 [K00922; EC 2.7.1.153]
* wnt9a (116722267): protein Wnt-9a isoform X1 [K01064]
* wnt9b (116735891): wingless-type MMTV integration site family, member 9 [K01064]
* pten (116713427): phosphatidylinositol 3,4,5-trisphosphate 3-phosphatase and dual-specificity protein phosphatase PTEN isoform X1 [K01110; EC 3.1.3.16, 3.1.3.48, 3.1.3.67]
* ptenb (116727299): phosphatidylinositol-3,4,5-trisphosphate 3-phosphatase and dual-specificity protein phosphatase PTEN [K01110; EC 3.1.3.16, 3.1.3.48, 3.1.3.67]
* wnt10a (116723332): protein Wnt-10a [K01357]
* wnt10b (116727304): protein Wnt-10b [K01357]
* wnt11 (116728810): protein Wnt-11 [K01384]
* wnt16 (116736351): protein Wnt-16 isoform X1 [K01558]
* atp6v1h (116721848): LOW QUALITY PROTEIN: V-type proton ATPase subunit H [K02144]
* atp6v1ab (116711746): V-type H+-transporting ATPase subunit A [K02145; EC 7.1.2.2]
* 116728956: V-type H+-transporting ATPase subunit A [K02145; EC 7.1.2.2]
* atp6v1c2 (116708408): V-type H+-transporting ATPase subunit C [K02148]
* atp6v1c1 (116717614): V-type H+-transporting ATPase subunit C [K02148]
* atp6v1c1b (116731757): V-type H+-transporting ATPase subunit C [K02148]
* atp6v1d (116733791): V-type H+-transporting ATPase subunit D [K02149]
* atp6v1f (116737177): V-type H+-transporting ATPase subunit F [K02151]
* atp6v1g1 (116725003): V-type H+-transporting ATPase subunit G [K02152]
* 116718479: frizzled 3 [K02329]
* fzd3a (116734736): frizzled-3 isoform X1 [K02329]
* 116721515: segment polarity protein dishevelled [K02353]
* dvl2 (116733279): segment polarity protein dishevelled homolog DVL-2 [K02353]
* dvl1a (116735274): segment polarity protein dishevelled homolog DVL-1 isoform X1 [K02353]
* dvl3b (116737676): segment polarity protein dishevelled [K02353]
* fzd4 (116708000): frizzled-4 [K02354]
* fzd8a (116712235): frizzled-8 [K02375]
* 116722350: frizzled 5/8 [K02375]
* fzd5 (116723186): frizzled 5/8 [K02375]
* fzd6 (116716841): frizzled-6 [K02376]
* 116712126: frizzled 1/7 [K02432]
* 116712129: frizzled 1/7 [K02432]
* 116712130: frizzled 1/7 [K02432]
* fzd1 (116717462): frizzled 1/7 [K02432]
* 116723162: frizzled 1/7 [K02432]
* 116729742: frizzled 1/7 [K02432]
* 116721141: phosphatidylinositol 3-kinase regulatory subunit gamma-like isoform X1 [K02649]
* pik3r2 (116721196): phosphatidylinositol 3-kinase regulatory subunit gamma-like isoform X1 [K02649]
* pik3r1 (116724004): phosphatidylinositol 3-kinase regulatory subunit alpha isoform X1 [K02649]
* 116725368: phosphatidylinositol 3-kinase regulatory subunit gamma-like isoform X1 [K02649]
* 116725779: phosphatidylinositol 3-kinase regulatory subunit gamma-like isoform X1 [K02649]
* 116729846: phosphatidylinositol 3-kinase regulatory subunit alpha-like isoform X1 [K02649]
* prkcaa (116719536): protein kinase C alpha type isoform X1 [K02677; EC 2.7.11.13]
* prkcab (116735303): protein kinase C alpha type isoform X1 [K02677; EC 2.7.11.13]
* hrasb (116734025): GTPase HRas [K02833]
* fzd9b (116708200): frizzled-9 [K02842]
* fzd10 (116729897): frizzled-10 [K02842]
* rps6 (116719653): 40S ribosomal protein S6 [K02991]
* lrp5 (116708832): LOW QUALITY PROTEIN: low-density lipoprotein receptor-related protein 5 [K03068]
* lrp6 (116736615): low-density lipoprotein receptor-related protein 6 [K03068]
* gsk3ba (116722565): glycogen synthase kinase-3 beta isoform X1 [K03083; EC 2.7.11.26]
* sos2 (116709344): son of sevenless homolog 2 isoform X1 [K03099]
* sos1 (116719804): son of sevenless homolog 1 isoform X1 [K03099]
* tnfa (116731887): tumor necrosis factor superfamily, member 2 [K03156]
* tnfrsf1a (116717097): tumor necrosis factor receptor superfamily member 1A [K03158]
* 116725703: tumor necrosis factor receptor superfamily member 25-like isoform X1 [K03158]
* wnt1 (116727312): proto-oncogene Wnt-1 [K03209]
* eif4ba (116710481): eukaryotic translation initiation factor 4B isoform X1 [K03258]
* 116709615: LOW QUALITY PROTEIN: eukaryotic translation initiation factor 4E-1A-like [K03259]
* eif4e1c (116713326): eukaryotic translation initiation factor 4E-like [K03259]
* eif4ea (116714321): eukaryotic translation initiation factor 4E-1A [K03259]
* eif4e2 (116721486): eukaryotic translation initiation factor 4E type 2 isoform X1 [K03259]
* skp2 (116723969): S-phase kinase-associated protein 2 [K03875]
* grb2b (116735644): growth factor receptor-bound protein 2 [K04364]
* braf (116736409): serine/threonine-protein kinase B-raf isoform X1 [K04365; EC 2.7.11.1]
* raf1a (116719889): RAF proto-oncogene serine/threonine-protein kinase isoform X1 [K04366; EC 2.7.11.1]
* map2k1 (116732473): LOW QUALITY PROTEIN: dual specificity mitogen-activated protein kinase kinase 1 [K04368; EC 2.7.12.2]
* map2k2a (116726343): dual specificity mitogen-activated protein kinase kinase 2 [K04369; EC 2.7.12.2]
* lamtor3 (116709631): ragulator complex protein LAMTOR3 [K04370]
* mapk1 (116729383): mitogen-activated protein kinase 1 [K04371; EC 2.7.11.24]
* 116735682: mitogen-activated protein kinase 1-like [K04371; EC 2.7.11.24]
* rps6ka1 (116709110): ribosomal protein S6 kinase alpha-1 isoform X1 [K04373; EC 2.7.11.1]
* rps6ka3b (116712103): ribosomal protein S6 kinase alpha-3 isoform X1 [K04373; EC 2.7.11.1]
* rps6kal (116713917): ribosomal protein S6 kinase alpha-6 [K04373; EC 2.7.11.1]
* rps6ka2 (116718992): ribosomal protein S6 kinase alpha-2-like [K04373; EC 2.7.11.1]
* akt1 (116708930): RAC-alpha serine/threonine-protein kinase [K04456; EC 2.7.11.1]
* akt3a (116712731): RAC serine/threonine-protein kinase [K04456; EC 2.7.11.1]
* akt3b (116719625): RAC serine/threonine-protein kinase [K04456; EC 2.7.11.1]
* akt2 (116737531): RAC serine/threonine-protein kinase [K04456; EC 2.7.11.1]
* 116713354: inhibitor of nuclear factor kappa-B kinase subunit alpha [K04467; EC 2.7.11.10]
* 116727210: inhibitor of nuclear factor kappa-B kinase subunit alpha [K04467; EC 2.7.11.10]
* 116710292: transforming protein RhoA [K04513]
* 116721484: rho-related GTP-binding protein RhoA-C [K04513]
* rhoab (116721661): rho-related GTP-binding protein RhoA-B-like [K04513]
* 116722123: rho-related GTP-binding protein RhoA-D [K04513]
* 116722128: transforming protein RhoA-like [K04513]
* insb (116714921): insulin [K04526]
* ins (116728047): insulin isoform X1 [K04526]
* insra (116721171): insulin receptor [K04527; EC 2.7.10.1]
* insrb (116725365): insulin receptor-like [K04527; EC 2.7.10.1]
* rps6kb1b (116707674): ribosomal protein S6 kinase beta-1-like [K04688; EC 2.7.11.1]
* 116720032: ribosomal protein S6 kinase beta-2-like [K04688; EC 2.7.11.1]
* 116718570: insulin-like growth factor 1 receptor [K05087; EC 2.7.10.1]
* igf1ra (116732888): LOW QUALITY PROTEIN: insulin-like growth factor 1 receptor [K05087; EC 2.7.10.1]
* 116721459: insulin-like growth factor 1 [K05459]
* igf1 (116737032): insulin-like growth factor I isoform X1 [K05459]
* pdpk1b (116727073): 3-phosphoinositide-dependent protein kinase 1 [K06276; EC 2.7.11.1]
* 116707919: 4F2 cell-surface antigen heavy chain-like isoform X1 [K06519]
* slc3a2b (116709206): 4F2 cell-surface antigen heavy chain-like [K06519]
* slc3a2a (116732986): 4F2 cell-surface antigen heavy chain isoform X1 [K06519]
* prkaa1 (116724400): 5'-AMP-activated protein kinase catalytic subunit alpha-1 [K07198; EC 2.7.11.31]
* prkaa2 (116725526): 5'-AMP-activated protein kinase catalytic subunit alpha-2 isoform X1 [K07198; EC 2.7.11.31]
* mtor (116719879): serine/threonine-protein kinase mTOR isoform X1 [K07203; EC 2.7.11.1]
* rptor (116719966): regulatory-associated protein of mTOR isoform X1 [K07204]
* 116725093: eukaryotic translation initiation factor 4E-binding protein 3-like [K07205]
* 116729743: eukaryotic translation initiation factor 4E-binding protein 1-like [K07205]
* tsc1b (116724437): hamartin-like isoform X1 [K07206]
* tsc2 (116719927): tuberin isoform X1 [K07207]
* rhebl1 (116710998): Ras homolog enriched in brain [K07208]
* rheb (116722069): Ras homolog enriched in brain [K07208]
* ikbkb (116729844): inhibitor of nuclear factor kappa-B kinase subunit beta [K07209; EC 2.7.11.10]
* stk11 (116721365): serine/threonine-protein kinase STK11 [K07298; EC 2.7.11.1]
* kras (116733761): GTPase KRas isoform X1 [K07827]
* 116735593: GTPase HRas-like [K07827]
* mlst8 (116727086): target of rapamycin complex subunit LST8 isoform X1 [K08266]
* rictor (116729888): rapamycin-insensitive companion of mTOR isoform X1 [K08267]
* ulk2 (116708207): serine/threonine-protein kinase ULK2 [K08269; EC 2.7.11.1]
* 116712690: DNA-damage-inducible transcript 4 [K08270]
* ddit4 (116727199): DNA-damage-inducible transcript 4 [K08270]
* strada (116735798): STE20-related kinase adapter protein alpha [K08271]
* cab39 (116707774): calcium-binding protein 39 [K08272]
* flcn (116717344): folliculin [K09594]
* clip1b (116723948): CAP-Gly domain-containing linker protein 1-like isoform X1 [K10421]
* clip1a (116729320): LOW QUALITY PROTEIN: CAP-Gly domain-containing linker protein 1 [K10421]
* telo2 (116727007): telomere length regulation protein TEL2 homolog isoform X1 [K11137]
* 116725741: solute carrier family 7 (L-type amino acid transporter), member 5 [K13780]
* slc7a5 (116730891): solute carrier family 7 (L-type amino acid transporter), member 5 [K13780]
* sec13 (116710895): protein SEC13 homolog [K14004]
* seh1l (116717088): nucleoporin SEH1 isoform X1 [K14299]
* slc38a9 (116724715): solute carrier family 38 (sodium-coupled neutral amino acid transporter), member 9 [K14995]
* rnf152 (116711472): E3 ubiquitin-protein ligase RNF152 [K15705; EC 2.3.2.27]
* 116710106: phosphatidate phosphatase LPIN [K15728; EC 3.1.3.4]
* lpin2 (116711882): phosphatidate phosphatase LPIN2 [K15728; EC 3.1.3.4]
* lpin1a (116718617): phosphatidate phosphatase LPIN [K15728; EC 3.1.3.4]
* lpin2 (116721792): phosphatidate phosphatase LPIN [K15728; EC 3.1.3.4]
* lpin1b (116734312): phosphatidate phosphatase LPIN1 isoform X1 [K15728; EC 3.1.3.4]
* 116728752: insulin receptor substrate 1-B-like [K16172]
* 116732244: insulin receptor substrate 1-B-like [K16172]
* akt1s1 (116735590): proline-rich AKT1 substrate 1 [K16184]
* rraga (116728767): Ras-related GTP-binding protein A/B [K16185]
* rragca (116717361): Ras-related GTP-binding protein C/D [K16186]
* 116730762: Ras-related GTP-binding protein C/D [K16186]
* lamtor5 (116726428): ragulator complex protein LAMTOR5 [K16344]
* stradb (116716058): STE20-related kinase adapter protein beta [K17532]
* 116719433: classical protein kinase C beta type [K19662; EC 2.7.11.13]
* prkcbb (116735978): protein kinase C beta type isoform X1 [K19662; EC 2.7.11.13]
* prkcg (116716059): classical protein kinase C gamma type [K19663; EC 2.7.11.13]
* 116717152: growth factor receptor-bound protein 10-like [K20064]
* 116731263: growth factor receptor-bound protein 10-like isoform X1 [K20064]
* sesn2 (116731524): sestrin 2 [K20394]
* tbc1d7 (116725421): TBC1 domain family member 7-like [K20396]
* lamtor1 (116707854): ragulator complex protein LAMTOR1 [K20397]
* lamtor2 (116717381): ragulator complex protein LAMTOR2 [K20398]
* lamtor4 (116737178): ragulator complex protein LAMTOR4 [K20399]
* fnip1 (116727881): folliculin-interacting protein 1 [K20400]
* deptor (116717359): DEP domain-containing mTOR-interacting protein isoform X1 [K20402]
* tti1 (116723492): TELO2-interacting protein 1 homolog [K20403]
* depdc5 (116721452): GATOR complex protein DEPDC5 isoform X1 [K20404]
* nprl2 (116710680): LOW QUALITY PROTEIN: GATOR complex protein NPRL2 [K20405]
* nprl3 (116735178): GATOR complex protein NPRL3 isoform X1 [K20406]
* mios (116715036): GATOR complex protein MIOS [K20407]
* wdr24 (116727175): GATOR complex protein WDR24 [K20408]
* wdr59 (116718131): GATOR complex protein WDR59 isoform X1 [K20409]
* mapkap1 (116723829): target of rapamycin complex 2 subunit MAPKAP1 isoform X1 [K20410]
* prr5a (116729313): proline-rich protein 5 [K20411]
* 116737171: proline-rich protein 5-like isoform X1 [K20411]
* ulk1b (116724205): serine/threonine-protein kinase ULK1 isoform X1 [K21357; EC 2.7.11.1]
* ulk1a (116730315): serine/threonine-protein kinase ULK1-like isoform X1 [K21357; EC 2.7.11.1]
* castor1 (116730129): cytosolic arginine sensor for mTORC1 subunit 1 [K23080]
* castor2 (116728905): cytosolic arginine sensor for mTORC1 subunit 2 [K23081]
